Inositol phosphate metabolism - Brachybacterium vulturis
KEGG pathway brz00562
Organism: Brachybacterium vulturis (Prokaryotes > Bacteria > Actinomycetota > Brachybacterium)
Projected from a reference pathway through KEGG orthologs, so not all of it need apply to this organism.
Only part of this genome's gene assignments is listed here.
Class: Metabolism > Carbohydrate metabolism

Reactions
  1D-myo-Inositol 3-phosphate => myo-Inositol. 1D-myo-Inositol 3-phosphate + H2O <=> myo-Inositol + Orthophosphate (R01187, EC 3.1.3.25). Catalysed by myo-inositol-1(or 4)-monophosphatase: CFK38_12960.
  Inositol 1-phosphate => myo-Inositol. Inositol 1-phosphate + H2O <=> myo-Inositol + Orthophosphate (R01185, EC 3.1.3.25). Catalysed by myo-inositol-1(or 4)-monophosphatase: CFK38_12960.
  myo-Inositol <=> 2,4,6/3,5-Pentahydroxycyclohexanone. myo-Inositol + NAD+ <=> 2,4,6/3,5-Pentahydroxycyclohexanone + NADH + H+ (R01183, EC 1.1.1.18). Catalysed by myo-inositol 2-dehydrogenase / D-chiro-inositol 1-dehydrogenase: CFK38_02265, CFK38_02575.
  2,4,6/3,5-Pentahydroxycyclohexanone <=> 3D-3,5/4-Trihydroxycyclohexane-1,2-dione. 2,4,6/3,5-Pentahydroxycyclohexanone <=> 3D-3,5/4-Trihydroxycyclohexane-1,2-dione + H2O (R02782, EC 4.2.1.44). Catalysed by inosose dehydratase: CFK38_02295.
  3D-3,5/4-Trihydroxycyclohexane-1,2-dione => 5-Deoxy-D-glucuronate. 3D-3,5/4-Trihydroxycyclohexane-1,2-dione + H2O <=> 5-Deoxy-D-glucuronate (R08603, EC 3.7.1.22). Catalysed by 3D-(3,5/4)-trihydroxycyclohexane-1,2-dione acylhydrolase (decyclizing): iolD (CFK38_02285).
  5-Deoxy-D-glucuronate <=> 2-Deoxy-5-keto-D-gluconic acid (R08503, EC 5.3.1.30). Catalysed by 5-deoxy-glucuronate isomerase: iolB (CFK38_02270).
  2-Deoxy-5-keto-D-gluconic acid => 2-Deoxy-5-keto-D-gluconic acid 6-phosphate. 2-Deoxy-5-keto-D-gluconic acid + ATP <=> 2-Deoxy-5-keto-D-gluconic acid 6-phosphate + ADP (R05661, EC 2.7.1.92). Catalysed by 5-dehydro-2-deoxygluconokinase: iolC (CFK38_02280).
  3-Oxopropanoate => Acetyl-CoA. 3-Oxopropanoate + CoA + NAD+ <=> Acetyl-CoA + CO2 + NADH + H+ (R00705, EC 1.2.1.18, 1.2.1.27). Catalysed by malonate-semialdehyde dehydrogenase (acetylating) / methylmalonate-semialdehyde dehydrogenase: mmsA (CFK38_02290).
  3-Oxopropanoate => Acetyl-CoA. 3-Oxopropanoate + CoA + NADP+ <=> Acetyl-CoA + CO2 + NADPH + H+ (R00706, EC 1.2.1.18). Catalysed by malonate-semialdehyde dehydrogenase (acetylating) / methylmalonate-semialdehyde dehydrogenase: mmsA.
  Glycerone phosphate => D-Glyceraldehyde 3-phosphate. D-Glyceraldehyde 3-phosphate <=> Glycerone phosphate (R01015, EC 5.3.1.1). Catalysed by triosephosphate isomerase (TIM): CFK38_11915.
  myo-Inositol 4-phosphate => myo-Inositol. myo-Inositol 4-phosphate + H2O <=> myo-Inositol + Orthophosphate (R01186, EC 3.1.3.25). Catalysed by myo-inositol-1(or 4)-monophosphatase: CFK38_12960.
  1D-chiro-Inositol <=> 1-Keto-D-chiro-inositol. 1D-chiro-Inositol + NAD+ <=> 1-Keto-D-chiro-inositol + NADH + H+ (R09951, EC 1.1.1.369). Catalysed by myo-inositol 2-dehydrogenase / D-chiro-inositol 1-dehydrogenase: CFK38_02265, CFK38_02575.
